volatile benzenoid biosynthesis I (ester formation)

Organism: Zea mays Ki3
Source: MaizeGDB_E2P2_Ki3 E2P2 pathway table (computationally predicted pathway/genome database)

Identifier: PWY-4203
Pathway class: Volatile Benzenoid Biosynthesis
Evidence in the reference record: author statement, experimental
References: PMID 15326281, 12732318, 9489012, 14617060, 12226525

Summary (from the reference record of this pathway):
General information: A broad variety of volatile ester compounds have been found to constitute components of complex cocktails in numerous plants emitted to serve in both reproductive and vegetative processes. More than 1.000 low-molecular-weight organic compounds have been identified to date [PMID 15326281], most of them components of floral scents. The flower volatiles function as pollinator attractants but may also be involved in defense mechanism, such as airborne signals to attract natural predators of herbivores [PMID 12732318], to directly repel herbivores or to activate defense-related genes in neighboring plants or healthy tissue in infected plants. Methylbenzoate, methylsalicylate, benzylbenzoate and benzylacetate are found and investigated in floral scents of Clarkia breweri and Arabidopsis thaliana. Together with cinnamoic esters, terpenoids, fatty acid derivatives, C5-branched compounds, and various nitrogen and sulfur containing compounds [PMID 15326281] benzenoid esters form the core of physiologically active volatiles in plants. Certain volatiles such as methylsalicylate and methyl jasmonate (jasmonic acid biosynthesis) are also thought to be involved in cell-to-cell signaling. Special information: The acetyl CoA:acetyl alcohol acetyltransferase (BEAT) catalyzes the formation of benzylacetate in Clarkia breweri which represents 20 to 40% of the total scent output of this plant. Two other major volatiles benzylbenzoate and methylsalicylate account for 5% each of the scent [PMID 9489012]. In Arabidopsis thaliana the emission of methylsalicylate and methylbenzoate has been observed as a response to biotic and abiotic stress. The enzyme(s) catalyzing those reactions SAMT (salicylic acid methyltransferase) and BAMT (benzoic acid methyltransferase) - together with the THeobromine synthase termed as SABATH family - represent a structural related group with no significant sequence similarity to other methyltransferases. The Arabidopsis thaliana gene AtBSMT1 and its ortholog in Arabidopsis lyrata (AlBSMT1) can use both substrates (salicylic acid, benzoic acid) but express different substrate affinities [PMID 14617060]. Benzoyl-coenzyme A (CoA):benzyl alcohol benzoyl transferase (BEBT) identified from Clarkia breweri catalyzes the formation of benzylbenzoate (a major volatile) with a broader substrate specificity towards other alcohols and acetyl CoAs. Interestingly, the most similar protein to BEBT found in Arabidopsis does not accept benzoyl CoA but catalyzes the formation of cis-3-hexen-1-yl acetate, another green-leaf volatile using acetyl CoA as substrate [PMID 12226525].

Reactions in order:
1. benzyl alcohol + acetyl-CoA => benzyl acetate + coenzyme A (EC 2.3.1.224; RXN-6762)
   no enzyme is linked to this step in the database
2. benzyl alcohol + benzoyl-CoA => benzyl benzoate + coenzyme A (EC 2.3.1.196; RXN-6724)
   enzyme: benzyl alcohol O-benzoyltransferase, encoded by Zm00029ab025930, Zm00029ab026350, Zm00029ab026450, Zm00029ab045850, Zm00029ab090960, Zm00029ab116410, Zm00029ab172900, Zm00029ab182550, Zm00029ab235780, Zm00029ab290690, Zm00029ab395780, Zm00029ab403660, Zm00029ab403680
3. S-adenosyl-L-methionine + salicylate => methylsalicylate + S-adenosyl-L-homocysteine (EC 2.1.1.274; RXN-6723)
   enzyme: salicylate carboxymethyltransferase, encoded by Zm00029ab126540, Zm00029ab161230
4. S-adenosyl-L-methionine + benzoate => methyl benzoate + S-adenosyl-L-homocysteine (EC 2.1.1.273; RXN-6722)
   enzyme: benzoate O-methyltransferase, encoded by Zm00029ab240220, Zm00029ab240230

Genes (17): Zm00029ab025930, Zm00029ab026350, Zm00029ab026450, Zm00029ab045850, Zm00029ab090960, Zm00029ab116410, Zm00029ab172900, Zm00029ab182550, Zm00029ab235780, Zm00029ab290690, Zm00029ab395780, Zm00029ab403660, Zm00029ab403680, Zm00029ab126540, Zm00029ab161230, Zm00029ab240220, Zm00029ab240230
